EMBL GEMs Enterococcus devriesei DSM 22802: Fructose and mannose metabolism
Organism: Enterococcus devriesei DSM 22802
3 reactions and 5 genes.
The model file names no subsystems; reactions are grouped by the subsystem or pathway that their identifiers have in BiGG, VMH, KEGG or MetaCyc, so a group may be only a fragment of its pathway.

1. D Fructose 1 phosphate D glyceraldehyde 3 phosphate lyase, EC 4.1.2.13
   D-Fructose 1-phosphate ⇌ Dihydroxyacetone phosphate + D-Glyceraldehyde  (cytosol)
   Genes: ACWOEV_RS06605 [WP_071861115_1] or ACWOEV_RS10075 [WP_071861683_1] or ACWOEV_RS13760 [WP_071862963_1]

2. L-rhamnose transport via proton symport
   H+ [extracellular space] + L-Rhamnose [extracellular space] → H+ [cytosol] + L-Rhamnose [cytosol]

3. D sorbitol dehydrogenase  D fructose producing, EC 1.1.1.15
   NAD+ + D-Sorbitol → D-Fructose + H+ + NADH  (cytosol)
   Genes: ACWOEV_RS09255 [WP_071863038_1] or ACWOEV_RS09225 [WP_071863044_1]